MapMan bin: Protein biosynthesis > organelle machinery > translation elongation > elongation factor (EF-G)
Species: Petunia axillaris
Database: MapMan bin assignment (PLAZA 5.0)
Identifier: 17.7.4.3
Parent bin: Protein biosynthesis > organelle machinery > translation elongation

Genes assigned to this bin (3):
- Peaxi162Scf00102g01139
- Peaxi162Scf00002g00510
- Peaxi162Scf00377g00725
